Ubiquinone and other terpenoid-quinone biosynthesis in unclassified Butyricimonas (metagenomic species pangenome msp_1340)
Subsystem of Gut microbiome atlas model msp_1340, a genome-scale metabolic model of unclassified Butyricimonas (metagenomic species pangenome msp_1340). It holds 16 reactions.
The model file names no subsystems; reactions are grouped by the subsystem or pathway that their identifiers have in BiGG, VMH, KEGG or MetaCyc, so a group may be only a fragment of its pathway.

reaction | equation | compartment | EC | gene rule | PMID
L-Tyrosine:2-oxoglutarate aminotransferase | 2-Oxoglutarate + L-Tyrosine <=> L-Glutamate + p-hydroxyphenylpyruvate | cytosol | 2.6.1.1, 2.6.1.1, 2.6.1.9, 2.6.1.5, 2.6.1.57, 2.6.1.9 | - | -
Chorismate hydroxymutase | Chorismate <=> Isochorismate | cytosol | 5.4.4.2, 5.4.99.6 | - | -
2-succinyl-5-enolpyruvyl-6-hydroxy-3-cyclohexene-1-carboxylate | 2-Oxoglutarate + H+ + Isochorismate => CO2 + 2-Succinyl-5-enolpyruvyl-6-hydroxy-3-cyclohexene-1-carboxylate | cytosol | 2.2.1.9 | - | -
O-succinylbenzoate-CoA synthase | SHCHC => H2O + Succinylbenzoate | cytosol | 4.2.1.-, 4.2.1.113 | - | -
O-Succinylbenzoate:CoA ligase (AMP-forming) | ATP + CoA + H+ + Succinylbenzoate => PPi + AMP + Succinylbenzoyl-CoA | cytosol | 6.2.1.26 | - | -
rxn05024 | H+ + Succinylbenzoyl-CoA => H2O + 1,4-Dihydroxy-2-naphthoyl-CoA | cytosol | 4.1.3.36 | - | -
2-octaprenyl-6-hydroxyphenol methylase | S-Adenosyl-L-methionine + 2-Octaprenyl-6-hydroxyphenol => S-Adenosyl-homocysteine + H+ + 2-Octaprenyl-6-methoxyphenol | cytosol | 2.1.1.64 | - | -
3-demethylubiquinone-9 3-o-methyltransferase | S-Adenosyl-L-methionine + 2-Octaprenyl-3-methyl-5-hydroxy-6-methoxy-1,4-benzoquinone <=> S-Adenosyl-homocysteine + Ubiquinone-8 | cytosol | 2.1.1.64 | - | -
S-adenosyl-L-methionine:3-polyprenylcatechol 1-O-methyltransferase | S-Adenosyl-L-methionine + 3-Polyprenylcatechol <=> S-Adenosyl-homocysteine + 2-Polyprenyl-6-methoxyphenol | cytosol | 2.1.1.- | - | -
rxn03397 | S-Adenosyl-L-methionine + 2-Octaprenyl-6-methoxy-1,4-benzoquinone => S-Adenosyl-homocysteine + H+ + 2-Octaprenyl-3-methyl-6-methoxy-1,4-benzoquinone | cytosol | 2.1.1.- | - | -
Hydroxybenzoate octaprenyltransferase | 4-Hydroxybenzoate + Farnesylfarnesylgeraniol => PPi + 3-Octaprenyl-4-hydroxybenzoate | cytosol | 2.5.1.- | - | -
rxn04673 | 1-4-Dihydroxy-2-naphthoate + Phytyl diphosphate => CO2 + PPi + H+ + Demethylphylloquinone | cytosol | 2.5.1.- | - | -
rxn04674 | S-Adenosyl-L-methionine + Demethylphylloquinone => S-Adenosyl-homocysteine + H+ + Vitamin K1 | cytosol | 2.1.1.- | - | -
S-adenosyl-L-methionine:gamma-tocopherol 5-O-methyltransferase | S-Adenosyl-L-methionine + gamma-Tocopherol => S-Adenosyl-homocysteine + H+ + Vitamin E | cytosol | 2.1.1.95 | - | -
s-adenosylmethione:2-demethylmenaquinol methyltransferase | S-Adenosyl-L-methionine + H+ + 2dmmq7 => S-Adenosyl-homocysteine + mql7 | cytosol | 2.1.1.- | - | -
rxn07335 | S-Adenosyl-L-methionine + delta-Tocopherol => S-Adenosyl-homocysteine + H+ + beta-Tocopherol | cytosol | 2.1.1.95 | - | -